Pathway: Sulfur relay system - Azospirillum baldaniorum Sp245
KEGG pathway abs04122
Organism: Azospirillum baldaniorum Sp245 (Prokaryotes > Bacteria > Alphaproteobacteria > Azospirillum)
Derived from the reference map by orthology, which does not show that the pathway is active here.
Class: Genetic Information Processing > Folding, sorting and degradation

[Interactions and regulation (reference wiring, genes placed by orthology)]
  nifS/iscS activates cysA/sseA/AZOBR_100344 [TST].
  nifS/iscS activates tusA/AZOBR_p130015 [tusA].
  moaD binds thiF.
  moaD activates moaE.
  nifS/iscS activates thiF.

[Genes]
  nifS (AZOBR_70112): cysteine desulfurase (Nitrogenase metalloclusters biosynthesis protein nifS) [K04487; EC 2.8.1.7]
  iscS (AZOBR_70186): cysteine desulfurase [K04487; EC 2.8.1.7]
  cysA (AZOBR_100061): putative thiosulfate sulfurtransferase [K01011; EC 2.8.1.1, 2.8.1.2]
  AZOBR_100344: putative Rhodanese-related sulfurtransferase [K01011; EC 2.8.1.1, 2.8.1.2]
  sseA (AZOBR_120048): 3-mercaptopyruvate sulfurtransferase [K01011; EC 2.8.1.1, 2.8.1.2]
  tusA (AZOBR_p1140018): sulfurtransferase [K04085; EC 2.8.1.-]
  AZOBR_p130015: putative regulator of disulfide-bond formation,SirA family [K04085; EC 2.8.1.-]
  moaE (AZOBR_130037): molybdenum cofactor biosynthesis protein E [K03635; EC 2.8.1.12]
  moaA (AZOBR_180155): molybdenum cofactor biosynthesis protein A [K03639; EC 4.1.99.22]
  moaD (AZOBR_130038): molybdenum cofactor biosynthesis protein D [K03636]
  thiF (AZOBR_10238): thiamin (thiazole moiety) biosynthesis protein [K21029; EC 2.7.7.80]
  moaC (AZOBR_100301): molybdenum cofactor biosynthesis protein C [K03637; EC 4.6.1.17]
  mogA (AZOBR_100170): molybdochelatase MogA, involved in Moco biosynthesis [K03831; EC 2.7.7.75]
  moaB (AZOBR_p150080): molybdopterin biosynthesis enzyme [K03638; EC 2.7.7.75]
  this (AZOBR_p440104): thiamine biosynthesis protein This [K03154]
